Organism: Flagellimonas CMM7, genome GCF_021390195.1 (Bacteroidota); 12 of 14 orthologous groups of one pathway present.

- GlnS, Glutamyl-tRNA synthetase (COG0008; EC 6.1.1.17): LV704_RS08760 (WP_163420745.1, 511 aa), LV704_RS08785 (WP_163420741.1, 561 aa)
- HemA, Glutamyl-tRNA reductase (COG0373; EC 1.2.1.70): LV704_RS07925 (WP_163420898.1, 418 aa)
- HemL, Glutamate-1-semialdehyde aminotransferase (COG0001; EC 5.4.3.8): LV704_RS11860 (WP_163419848.1, 425 aa)
- HemB, Delta-aminolevulinic acid dehydratase (porphobilinogen synthase) (COG0113; EC 4.2.1.24): LV704_RS07970 (WP_163420889.1, 329 aa)
- HemC, Porphobilinogen deaminase (COG0181; EC 2.5.1.61): LV704_RS07930 (WP_163420897.1, 308 aa)
- HemD, Uroporphyrinogen-III synthase (COG1587; EC 4.2.1.75): LV704_RS07935 (WP_163420896.1, 221 aa), LV704_RS10735 (WP_163420250.1, 247 aa)
- HemE, Uroporphyrinogen-III decarboxylase (COG0407; EC 4.1.1.37): LV704_RS07940 (WP_163420895.1, 341 aa)
- HemF, Coproporphyrinogen III oxidase, oxygen-dependent (COG0408; EC 1.3.3.3): LV704_RS07955 (WP_163420892.1, 300 aa)
- HemN, Coproporphyrinogen III oxidase, SAM-dependent (COG0635; EC 1.3.98.3): LV704_RS05375 (WP_163421873.1, 452 aa), LV704_RS05855 (WP_163421280.1, 378 aa)
- HemJ, Protoporphyrinogen oxidase HemJ (COG1981; EC 1.3.99.-): LV704_RS07770 (WP_163420929.1, 182 aa)
- HemH, Protoheme ferro-lyase (ferrochelatase) (COG0276; EC 4.99.1.1): LV704_RS07895 (WP_163420904.1, 343 aa)
- CysG2, Siroheme synthase (precorrin-2 oxidase/ferrochelatase domain) (COG1648; EC 1.3.1.76): LV704_RS06530 (WP_163421158.1, 193 aa), LV704_RS07050 (WP_163421061.1, 192 aa)
Not found in this genome: FldA (COG0716), HemY (COG1232)

Pathway or system: Heme biosynthesis.
